Pathway: Two-component system - Lachnospiraceae bacterium KM106-2
KEGG pathway lbx02020
Organism: Lachnospiraceae bacterium KM106-2 (Prokaryotes > Bacteria > Clostridia > unclassified Lachnospiraceae)
The steps and any description are KEGG's general ones. This genome's genes are matched to them by orthology.
Class: Environmental Information Processing > Signal transduction

Two-component signal transduction systems enable bacteria to sense, respond, and adapt to changes in their environment or in their intracellular state. Each two-component system consists of a sensor protein-histidine kinase (HK) and a response regulator (RR). In the prototypical two-component pathway, the sensor HK phosphorylates its own conserved His residue in response to a signal(s) in the environment. Subsequently, the phosphoryl group of HK is transferred onto a specific Asp residue on the RR. The activated RR can then effect changes in cellular physiology, often by regulating gene expression. Two-component pathways thus often enable cells to sense and respond to stimuli by inducing changes in transcription.

[Interactions and regulation (reference wiring, genes placed by orthology)]
* Orthophosphate is linked to lbkm_2982 [phoR] (relation type not given).
* The complex of lbkm_1649 [cheA] + lbkm_0174 [mcp] group (lbkm_0174 [mcp], lbkm_0324 [mcp], lbkm_0554 [mcp], lbkm_0561 [mcp], lbkm_0779 [mcp], lbkm_1269 [mcp], lbkm_1517 [mcp], lbkm_1570 [mcp], lbkm_2136 [mcp], lbkm_2518 [mcp], lbkm_3005 [mcp], lbkm_3658 [mcp], lbkm_3659 [mcp], lbkm_3790 [mcp], lbkm_4232 [mcp]) + lbkm_1648 [cheW]/lbkm_3083 [cheW] activates lbkm_1661 [cheY]/lbkm_3935 [cheY], lbkm_1650 [cheB] and lbkm_0715 [cheV] by phosphorylation.
* lbkm_1650 [cheB] inhibits lbkm_0174 [mcp] group by demethylation.
* lbkm_0783 [cheR] activates lbkm_0174 [mcp] group by methylation.
* lbkm_0465 [nisR] induces expression of lbkm_0465 [nisR].
* lbkm_3688 [flgM] inhibits lbkm_1644 [fliA].

[Genes]
* lbkm_3021: NAD-dependent malic enzyme [K00027; EC 1.1.1.38]
* lbkm_0783: chemotaxis protein methyltransferase CheR [K00575; EC 2.1.1.80]
* lbkm_2457: glutaminase [K01425; EC 3.5.1.2]
* lbkm_1625: UDP-N-acetylglucosamine 2-epimerase [K01791; EC 5.1.3.14]
* lbkm_2667: glutamine synthetase type III, GlnN [K01915; EC 6.3.1.2]
* lbkm_4183: glutamine synthetase type I [K01915; EC 6.3.1.2]
* lbkm_1921: phosphate ABC transporter, periplasmic phosphate-binding protein PstS [K02040]
* lbkm_2988: phosphate ABC transporter, periplasmic phosphate-binding protein PstS [K02040]
* lbkm_0120: type II/IV secretion system ATP hydrolase TadA/VirB11/CpaF, TadA subfamily [K02283; EC 7.4.2.8]
* lbkm_3265: type II/IV secretion system ATP hydrolase TadA/VirB11/CpaF, TadA subfamily [K02283; EC 7.4.2.8]
* lbkm_3324: chromosomal replication initiator protein [K02313]
* lbkm_3688: negative regulator of flagellin synthesis [K02398]
* lbkm_1644: RNA polymerase sigma factor for flagellar operon [K02405]
* lbkm_3270: flagellin protein FlaA [K02406]
* lbkm_3699: flagellin protein FlaA [K02406]
* lbkm_1666: flagellar motor rotation protein MotA [K02556]
* lbkm_0123: hypothetical protein [K02651]
* lbkm_3262: hypothetical protein [K02651]
* lbkm_0174: methyl-accepting chemotaxis protein [K03406]
* lbkm_0324: methyl-accepting chemotaxis protein [K03406]
* lbkm_0554: methyl-accepting chemotaxis protein [K03406]
* lbkm_0561: methyl-accepting chemotaxis protein [K03406]
* lbkm_0779: methyl-accepting chemotaxis protein [K03406]
* lbkm_1269: methyl-accepting chemotaxis protein [K03406]
* lbkm_1517: methyl-accepting chemotaxis protein [K03406]
* lbkm_1570: methyl-accepting chemotaxis protein I [K03406]
* lbkm_2136: methyl-accepting chemotaxis protein [K03406]
* lbkm_2518: methyl-accepting chemotaxis protein [K03406]
* lbkm_3005: methyl-accepting chemotaxis protein [K03406]
* lbkm_3658: methyl-accepting chemotaxis protein [K03406]
* lbkm_3659: methyl-accepting chemotaxis protein [K03406]
* lbkm_3790: methyl-accepting chemotaxis protein [K03406]
* lbkm_4232: methyl-accepting chemotaxis protein [K03406]
* lbkm_1649: signal transduction histidine kinase CheA [K03407; EC 2.7.13.3]
* lbkm_1648: positive regulator of CheA protein activity [K03408]
* lbkm_3083: positive regulator of CheA protein activity [K03408]
* lbkm_1650: chemotaxis response regulator protein-glutamate methylesterase CheB [K03412; EC 3.1.1.61, 3.5.1.44]
* lbkm_1661: chemotaxis regulator - transmits chemoreceptor signals to flagelllar motor components CheY [K03413]
* lbkm_3935: response regulator [K03413]
* lbkm_0715: chemotaxis protein CheV [K03415]
* lbkm_3694: carbon storage regulator [K03563]
* lbkm_0255: serine protease, DegP/HtrA, do-like [K04771; EC 3.4.21.107]
* lbkm_3923: serine protease, DegP/HtrA, do-like [K04771; EC 3.4.21.107]
* lbkm_1181: D-alanyl-D-alanine carboxypeptidase [K07260; EC 3.4.17.14]
* lbkm_3236: D-alanyl-D-alanine carboxypeptidase [K07260; EC 3.4.17.14]
* lbkm_2982: phosphate regulon sensor protein PhoR [K07636; EC 2.7.13.3]
* lbkm_0628: two-component system, response regulator, stage 0 sporulation protein A [K07699]
* lbkm_2104: two-component system, LytTR family, response regulator AgrA [K07707]
* lbkm_2550: two-component sensor histidine kinase [K07718; EC 2.7.13.3]
* lbkm_3769: two-component sensor histidine kinase [K07718; EC 2.7.13.3]
* lbkm_4024: two-component sensor histidine kinase [K07718; EC 2.7.13.3]
* lbkm_4042: autolysin sensor kinase [K07718; EC 2.7.13.3]
* lbkm_4145: autolysin sensor kinase [K07718; EC 2.7.13.3]
* lbkm_0710: two-component system, OmpR family, response regulator ResD [K07775]
* lbkm_0042: oxalate/formate antiporter [K08177]
* lbkm_2151: heme efflux system permease HrtB [K09813]
* lbkm_2150: heme efflux system ATPase HrtA [K09814; EC 7.6.2.-]
* lbkm_3784: predicted N-ribosylNicotinamide CRP-like regulator [K10914]
* lbkm_3094: TRAP-type transport system periplasmic protein [K11688]
* lbkm_0465: two-component system, OmpR family, lantibiotic biosynthesis response regulator NisR/SpaR [K20488]
